Clusters of the STRING functional association network
Organism: Lactuca sativa

Domain of unknown function DUF4220, and Protein of unknown function (DUF1645): LSAT_8X156720, LSAT_1X49660, LSAT_1X124601, LSAT_4X182581, LSAT_7X55820
Mixed, incl. Domain of unknown function DUF4220, and Transport of virus in multicellular host: LSAT_6X103260, LSAT_4X182601, LSAT_2X841, LSAT_5X9381, LSAT_8X130660
Mixed, incl. APO domain, and SHI protein family: LSAT_2X33180, LSAT_2X115520, LSAT_7X39781, LSAT_5X26240, LSAT_4X29081, LSAT_2X115780, LSAT_0X1820, LSAT_9X36061
Mostly uncharacterized, incl. Domain of unknown function (DUF4535), and Complex1_LYR-like: LSAT_1X1800, LSAT_9X113821, LSAT_5X143500, LSAT_8X17020, LSAT_6X3121, LSAT_5X6900, LSAT_9X44660, LSAT_4X182280, LSAT_8X86200, LSAT_9X42481, LSAT_8X161781, LSAT_8X18901, LSAT_9X112881, LSAT_5X135620, LSAT_3X26540, LSAT_5X1580, LSAT_9X52121, LSAT_5X59060, LSAT_9X47321
Mostly uncharacterized, incl. Domain of unknown function (DUF4535), and B3 DNA binding domain: LSAT_5X143500, LSAT_8X17020, LSAT_6X3121, LSAT_5X6900, LSAT_9X44660, LSAT_4X182280, LSAT_9X42481, LSAT_8X161781, LSAT_8X18901, LSAT_5X135620, LSAT_3X26540, LSAT_5X59060
Mixed, incl. Domain of unknown function (DUF4535), and tRNA dihydrouridine synthesis: LSAT_5X143500, LSAT_6X3121, LSAT_5X6900, LSAT_9X44660, LSAT_8X161781, LSAT_8X18901
Mixed, incl. Uncharacterized protein At4g06598-like, and Response to sodium phosphate: LSAT_6X44580, LSAT_8X54301, LSAT_7X88660, LSAT_4X179181, LSAT_7X261, LSAT_9X120880, LSAT_1X68500, LSAT_0X22301, LSAT_5X105880, LSAT_9X77141, LSAT_7X79240, LSAT_0X45100, LSAT_0X2201, LSAT_9X7120, LSAT_7X102760, LSAT_7X102800
Mixed, incl. Uncharacterized protein At4g06598-like, and Response to sodium phosphate: LSAT_7X88660, LSAT_7X261, LSAT_9X120880, LSAT_1X68500, LSAT_5X105880, LSAT_7X102760, LSAT_7X102800
Mixed, incl. Meiosis-specific protein ASY3-like, coiled-coil, and Shugoshin, plant: LSAT_6X44580, LSAT_8X54301, LSAT_0X22301, LSAT_9X77141, LSAT_0X2201, LSAT_9X7120
Mixed, incl. AFG1-like ATPase, and Animal organ morphogenesis: LSAT_5X154420, LSAT_7X51181, LSAT_8X82341, LSAT_6X77860, LSAT_6X87481, LSAT_5X88220, LSAT_5X162881
Mostly uncharacterized, incl. Lipid droplet, and Rhamnogalacturonate lyase: LSAT_5X100541, LSAT_5X100681, LSAT_5X100601, LSAT_5X29021, LSAT_1X2021, LSAT_1X860, LSAT_1X1000, LSAT_7X83740, LSAT_1X123421, LSAT_4X84261, LSAT_4X84201, LSAT_4X84241, LSAT_2X127000, LSAT_6X59741, LSAT_2X128541, LSAT_5X147581, LSAT_3X48941, LSAT_1X67920, LSAT_3X7001, LSAT_8X108361, LSAT_4X184700, LSAT_4X183360, LSAT_6X18441, LSAT_9X63001, LSAT_6X77701, LSAT_8X147861, LSAT_8X73260, LSAT_8X64041, LSAT_9X119321, LSAT_0X26060, LSAT_2X91500, LSAT_6X5120, LSAT_1X121241, LSAT_3X6000, LSAT_3X30801, LSAT_1X59200, LSAT_4X154400, LSAT_9X96601, LSAT_0X35501, LSAT_6X114780, LSAT_6X114360, LSAT_5X109081, LSAT_2X117100, LSAT_4X76140, LSAT_4X142700, LSAT_4X77001, LSAT_7X9920, LSAT_7X63300, LSAT_6X88780, LSAT_6X6481, LSAT_8X117380, LSAT_1X125281, LSAT_8X44580, LSAT_4X175760, LSAT_4X175801, LSAT_2X93480, LSAT_2X15540, LSAT_5X173260, LSAT_6X58961
Mixed, incl. Lipid droplet, and Bet v I type allergen: LSAT_5X100541, LSAT_5X100681, LSAT_5X100601, LSAT_5X29021, LSAT_1X2021, LSAT_1X860, LSAT_1X1000, LSAT_7X83740, LSAT_1X123421, LSAT_4X84261, LSAT_4X84201, LSAT_4X84241, LSAT_2X127000, LSAT_6X59741, LSAT_5X147581, LSAT_3X48941, LSAT_1X67920, LSAT_3X7001, LSAT_8X108361, LSAT_4X184700, LSAT_4X183360, LSAT_6X18441, LSAT_9X63001, LSAT_8X147861, LSAT_8X73260, LSAT_8X64041, LSAT_9X119321, LSAT_0X26060, LSAT_2X91500, LSAT_6X5120, LSAT_3X6000, LSAT_3X30801, LSAT_1X59200, LSAT_4X154400, LSAT_9X96601, LSAT_0X35501, LSAT_6X114780, LSAT_6X114360, LSAT_5X109081, LSAT_2X117100, LSAT_4X142700, LSAT_4X77001, LSAT_7X9920, LSAT_7X63300, LSAT_6X88780, LSAT_6X6481, LSAT_8X117380, LSAT_1X125281, LSAT_4X175760, LSAT_4X175801, LSAT_2X93480, LSAT_2X15540, LSAT_5X173260, LSAT_6X58961
Mixed, incl. Lipid droplet, and Bet v I type allergen: LSAT_5X100541, LSAT_5X100681, LSAT_5X100601, LSAT_5X29021, LSAT_1X860, LSAT_7X83740, LSAT_1X123421, LSAT_4X84261, LSAT_4X84201, LSAT_4X84241, LSAT_2X127000, LSAT_6X59741, LSAT_5X147581, LSAT_3X48941, LSAT_1X67920, LSAT_3X7001, LSAT_4X184700, LSAT_4X183360, LSAT_9X63001, LSAT_8X147861, LSAT_8X64041, LSAT_2X91500, LSAT_6X5120, LSAT_3X6000, LSAT_3X30801, LSAT_4X154400, LSAT_9X96601, LSAT_0X35501, LSAT_6X114780, LSAT_6X114360, LSAT_5X109081, LSAT_2X117100, LSAT_4X77001, LSAT_7X9920, LSAT_7X63300, LSAT_6X88780, LSAT_8X117380, LSAT_1X125281, LSAT_4X175760, LSAT_2X93480, LSAT_2X15540, LSAT_5X173260, LSAT_6X58961
Mixed, incl. Lipid droplet, and Stress up-regulated Nod 19: LSAT_5X100541, LSAT_5X100681, LSAT_5X100601, LSAT_5X29021, LSAT_7X83740, LSAT_1X123421, LSAT_4X84261, LSAT_4X84201, LSAT_4X84241, LSAT_2X127000, LSAT_5X147581, LSAT_3X48941, LSAT_1X67920, LSAT_3X7001, LSAT_4X184700, LSAT_4X183360, LSAT_9X63001, LSAT_8X147861, LSAT_8X64041, LSAT_2X91500, LSAT_6X5120, LSAT_3X6000, LSAT_3X30801, LSAT_4X154400, LSAT_9X96601, LSAT_0X35501, LSAT_6X114360, LSAT_5X109081, LSAT_2X117100, LSAT_4X77001, LSAT_7X63300, LSAT_1X125281, LSAT_4X175760, LSAT_2X93480, LSAT_2X15540, LSAT_5X173260, LSAT_6X58961
Mixed, incl. Lipid droplet, and Stress up-regulated Nod 19: LSAT_5X100541, LSAT_5X100681, LSAT_5X100601, LSAT_5X29021, LSAT_7X83740, LSAT_1X123421, LSAT_4X84261, LSAT_4X84201, LSAT_4X84241, LSAT_2X127000, LSAT_5X147581, LSAT_3X48941, LSAT_1X67920, LSAT_3X7001, LSAT_4X184700, LSAT_4X183360, LSAT_9X63001, LSAT_8X147861, LSAT_8X64041, LSAT_2X91500, LSAT_6X5120, LSAT_3X6000, LSAT_3X30801, LSAT_4X154400, LSAT_9X96601, LSAT_0X35501, LSAT_2X117100, LSAT_4X77001, LSAT_1X125281, LSAT_2X93480, LSAT_2X15540, LSAT_5X173260
Mixed, incl. Lipid droplet, and Abscisic acid binding: LSAT_5X100541, LSAT_5X100681, LSAT_5X100601, LSAT_5X29021, LSAT_7X83740, LSAT_4X84241, LSAT_2X127000, LSAT_5X147581, LSAT_1X67920, LSAT_3X7001, LSAT_4X183360, LSAT_9X63001, LSAT_8X147861, LSAT_8X64041, LSAT_6X5120, LSAT_3X6000, LSAT_3X30801, LSAT_4X154400, LSAT_9X96601, LSAT_0X35501, LSAT_2X117100, LSAT_4X77001, LSAT_1X125281, LSAT_2X93480, LSAT_2X15540, LSAT_5X173260
Mixed, incl. Lipid droplet, and Abscisic acid binding: LSAT_5X100681, LSAT_5X100601, LSAT_5X29021, LSAT_5X147581, LSAT_4X183360, LSAT_8X147861, LSAT_8X64041, LSAT_6X5120, LSAT_3X6000, LSAT_4X154400, LSAT_9X96601, LSAT_0X35501, LSAT_2X117100, LSAT_1X125281, LSAT_2X15540, LSAT_5X173260
Mixed, incl. Cytosol to endoplasmic reticulum transport, and Lipid droplet: LSAT_5X100601, LSAT_5X147581, LSAT_8X64041, LSAT_6X5120, LSAT_3X6000, LSAT_9X96601, LSAT_0X35501, LSAT_1X125281, LSAT_2X15540, LSAT_5X173260
Mixed, incl. Cytosol to endoplasmic reticulum transport, and BTB/POZ domain-containing protein: LSAT_5X147581, LSAT_6X5120, LSAT_3X6000, LSAT_1X125281, LSAT_2X15540
Pentose and glucuronate interconversions: LSAT_8X54180, LSAT_5X190321, LSAT_6X28301, LSAT_3X51401, LSAT_6X50420, LSAT_5X12880, LSAT_8X164460, LSAT_1X54920, LSAT_6X32941, LSAT_8X58360, LSAT_8X79521, LSAT_7X74120, LSAT_7X72920, LSAT_6X21020, LSAT_6X20940, LSAT_4X183001, LSAT_2X111980, LSAT_9X12800, LSAT_3X127881, LSAT_7X43541, LSAT_2X88600, LSAT_7X92461, LSAT_3X23221, LSAT_3X21660, LSAT_8X18660, LSAT_2X115560, LSAT_2X128741, LSAT_2X128920, LSAT_5X130160, LSAT_5X131300, LSAT_5X137700, LSAT_5X137740, LSAT_5X138261, LSAT_8X90220, LSAT_4X91821, LSAT_8X11581, LSAT_9X71760, LSAT_6X39301, LSAT_6X38581, LSAT_6X39241, LSAT_8X8901, LSAT_9X52461, LSAT_3X127861, LSAT_1X74120, LSAT_1X76700, LSAT_1X76640, LSAT_1X129360, LSAT_1X76820, LSAT_5X138960, LSAT_2X50420, LSAT_4X169720, LSAT_2X93361, LSAT_9X5581, LSAT_9X2560, LSAT_1X39321, LSAT_5X119180
Mixed, incl. Lipid droplet, and Putative lipid-transfer protein DIR1-like: LSAT_5X100541, LSAT_7X83740, LSAT_2X127000, LSAT_9X63001, LSAT_3X30801
Pentose and glucuronate interconversions: LSAT_8X54180, LSAT_5X190321, LSAT_6X28301, LSAT_3X51401, LSAT_8X164460, LSAT_1X54920, LSAT_6X32941, LSAT_8X58360, LSAT_8X79521, LSAT_7X72920, LSAT_6X21020, LSAT_6X20940, LSAT_4X183001, LSAT_2X111980, LSAT_9X12800, LSAT_3X127881, LSAT_7X43541, LSAT_2X88600, LSAT_7X92461, LSAT_3X23221, LSAT_3X21660, LSAT_8X18660, LSAT_2X115560, LSAT_2X128741, LSAT_2X128920, LSAT_5X130160, LSAT_5X131300, LSAT_5X137700, LSAT_5X137740, LSAT_8X90220, LSAT_4X91821, LSAT_8X11581, LSAT_9X71760, LSAT_6X39301, LSAT_6X38581, LSAT_6X39241, LSAT_9X52461, LSAT_3X127861, LSAT_1X74120, LSAT_1X76700, LSAT_1X76640, LSAT_1X76820, LSAT_5X138960, LSAT_2X50420, LSAT_4X169720, LSAT_2X93361, LSAT_9X5581, LSAT_9X2560, LSAT_1X39321, LSAT_5X119180
Pentose and glucuronate interconversions: LSAT_8X54180, LSAT_5X190321, LSAT_6X28301, LSAT_3X51401, LSAT_8X164460, LSAT_1X54920, LSAT_6X32941, LSAT_8X58360, LSAT_8X79521, LSAT_7X72920, LSAT_6X21020, LSAT_4X183001, LSAT_2X111980, LSAT_9X12800, LSAT_3X127881, LSAT_7X43541, LSAT_2X88600, LSAT_7X92461, LSAT_3X21660, LSAT_2X115560, LSAT_2X128741, LSAT_2X128920, LSAT_5X130160, LSAT_5X131300, LSAT_5X137740, LSAT_8X11581, LSAT_9X71760, LSAT_6X39301, LSAT_6X38581, LSAT_6X39241, LSAT_9X52461, LSAT_3X127861, LSAT_1X74120, LSAT_1X76700, LSAT_1X76640, LSAT_5X138960, LSAT_2X50420, LSAT_4X169720, LSAT_2X93361, LSAT_9X5581, LSAT_9X2560, LSAT_1X39321, LSAT_5X119180
Mixed, incl. Rhamnogalacturonan lyase, domain III, and Calcium ion import: LSAT_1X2021, LSAT_1X1000, LSAT_8X108361, LSAT_6X18441, LSAT_8X73260, LSAT_9X119321, LSAT_0X26060, LSAT_1X59200, LSAT_4X142700, LSAT_6X6481, LSAT_4X175801
Mixed, incl. Rhamnogalacturonan lyase, domain III, and ICP0-binding domain of Ubiquitin-specific protease 7: LSAT_1X1000, LSAT_8X108361, LSAT_6X18441, LSAT_8X73260, LSAT_0X26060
Pentose and glucuronate interconversions: LSAT_8X54180, LSAT_5X190321, LSAT_6X28301, LSAT_3X51401, LSAT_8X164460, LSAT_1X54920, LSAT_6X32941, LSAT_8X58360, LSAT_8X79521, LSAT_7X72920, LSAT_6X21020, LSAT_4X183001, LSAT_2X111980, LSAT_3X127881, LSAT_2X88600, LSAT_7X92461, LSAT_3X21660, LSAT_2X115560, LSAT_2X128920, LSAT_5X130160, LSAT_5X131300, LSAT_5X137740, LSAT_8X11581, LSAT_6X39301, LSAT_6X38581, LSAT_6X39241, LSAT_9X52461, LSAT_1X74120, LSAT_1X76640, LSAT_5X138960, LSAT_2X50420, LSAT_4X169720, LSAT_2X93361, LSAT_9X5581, LSAT_9X2560, LSAT_5X119180
Pentose and glucuronate interconversions: LSAT_8X54180, LSAT_5X190321, LSAT_6X28301, LSAT_3X51401, LSAT_8X164460, LSAT_1X54920, LSAT_6X32941, LSAT_8X58360, LSAT_8X79521, LSAT_6X21020, LSAT_3X127881, LSAT_2X88600, LSAT_7X92461, LSAT_2X115560, LSAT_5X130160, LSAT_5X131300, LSAT_5X137740, LSAT_8X11581, LSAT_6X38581, LSAT_6X39241, LSAT_9X52461, LSAT_1X74120, LSAT_1X76640, LSAT_5X138960, LSAT_2X93361, LSAT_9X5581, LSAT_9X2560, LSAT_5X119180
Mixed, incl. Mannan metabolic process, and B3 DNA binding domain: LSAT_1X74661, LSAT_8X43541, LSAT_9X96680, LSAT_5X35261, LSAT_5X137401, LSAT_2X102100
Pentose and glucuronate interconversions: LSAT_6X28301, LSAT_3X51401, LSAT_8X164460, LSAT_1X54920, LSAT_6X32941, LSAT_8X58360, LSAT_8X79521, LSAT_6X21020, LSAT_3X127881, LSAT_7X92461, LSAT_2X115560, LSAT_5X137740, LSAT_8X11581, LSAT_6X38581, LSAT_6X39241, LSAT_9X52461, LSAT_1X76640, LSAT_5X138960, LSAT_2X93361, LSAT_9X2560, LSAT_5X119180
Mixed, incl. Sesquiterpene synthase activity, and Bet v I type allergen: LSAT_3X94941, LSAT_5X40321, LSAT_1X45900, LSAT_2X133420, LSAT_4X56120, LSAT_4X65080, LSAT_4X40280, LSAT_6X21340, LSAT_9X114500, LSAT_1X5141, LSAT_1X84540, LSAT_3X66300, LSAT_1X100700, LSAT_4X145220, LSAT_0X31860, LSAT_6X114720, LSAT_6X114800, LSAT_6X114941, LSAT_5X110681, LSAT_7X83480, LSAT_1X42361, LSAT_1X42501, LSAT_1X42301, LSAT_1X80521, LSAT_4X100101, LSAT_8X46921, LSAT_9X20260, LSAT_9X20380, LSAT_3X136461
Mixed, incl. Bet v I type allergen, and Sesquiterpene synthase activity: LSAT_3X94941, LSAT_5X40321, LSAT_1X45900, LSAT_4X56120, LSAT_4X65080, LSAT_4X40280, LSAT_9X114500, LSAT_1X84540, LSAT_1X100700, LSAT_4X145220, LSAT_0X31860, LSAT_6X114720, LSAT_5X110681, LSAT_7X83480, LSAT_1X42361, LSAT_1X42501, LSAT_1X42301, LSAT_1X80521, LSAT_4X100101, LSAT_9X20260, LSAT_9X20380, LSAT_3X136461
Mixed, incl. Sesquiterpene synthase activity, and Bet v I type allergen: LSAT_3X94941, LSAT_5X40321, LSAT_1X45900, LSAT_4X65080, LSAT_4X40280, LSAT_9X114500, LSAT_1X84540, LSAT_4X145220, LSAT_0X31860, LSAT_7X83480, LSAT_1X42501, LSAT_1X42301, LSAT_4X100101, LSAT_9X20380, LSAT_3X136461
Mixed, incl. Sesquiterpene synthase activity, and Protein of unknown function (DUF1677): LSAT_3X94941, LSAT_4X65080, LSAT_1X84540, LSAT_7X83480, LSAT_1X42301, LSAT_4X100101, LSAT_9X20380
Pentose and glucuronate interconversions: LSAT_3X51401, LSAT_1X54920, LSAT_8X58360, LSAT_8X79521, LSAT_3X127881, LSAT_7X92461, LSAT_2X115560, LSAT_5X137740, LSAT_8X11581, LSAT_6X39241, LSAT_9X52461, LSAT_1X76640, LSAT_2X93361, LSAT_9X2560
Mixed, incl. Kiwellin-like, and Bet v I type allergen: LSAT_4X56120, LSAT_1X100700, LSAT_6X114720, LSAT_5X110681, LSAT_1X42361, LSAT_1X80521, LSAT_9X20260
Mixed, incl. Amb_all, and Pectinesterase, Asp active site: LSAT_1X54920, LSAT_8X58360, LSAT_3X127881, LSAT_7X92461, LSAT_5X137740, LSAT_1X76640, LSAT_2X93361
Mixed, incl. Sesquiterpene synthase activity, and Bet v I type allergen: LSAT_2X133420, LSAT_1X5141, LSAT_3X66300, LSAT_6X114800, LSAT_8X46921
Sesquiterpenoid and triterpenoid biosynthesis, and Decaprenyl diphosphate synthase-like superfamily: LSAT_2X73420, LSAT_5X153081, LSAT_6X43520, LSAT_5X42681, LSAT_4X58020, LSAT_4X58221, LSAT_5X117961, LSAT_5X153220, LSAT_5X153241, LSAT_6X58980, LSAT_4X170740, LSAT_1X115560, LSAT_1X5240, LSAT_0X28161, LSAT_8X112280, LSAT_3X23121, LSAT_6X115001, LSAT_0X8301, LSAT_5X19381, LSAT_9X20320, LSAT_5X67340
Decaprenyl diphosphate synthase-like superfamily, and Sesquiterpenoid and triterpenoid biosynthesis: LSAT_2X73420, LSAT_5X153081, LSAT_6X43520, LSAT_4X58020, LSAT_4X58221, LSAT_5X117961, LSAT_5X153220, LSAT_5X153241, LSAT_6X58980, LSAT_4X170740, LSAT_1X115560, LSAT_0X28161, LSAT_8X112280, LSAT_3X23121, LSAT_0X8301, LSAT_9X20320
Decaprenyl diphosphate synthase-like superfamily, and Sesquiterpenoid and triterpenoid biosynthesis: LSAT_2X73420, LSAT_4X58020, LSAT_4X58221, LSAT_5X117961, LSAT_5X153220, LSAT_5X153241, LSAT_6X58980, LSAT_4X170740, LSAT_0X28161, LSAT_3X23121
